GDP-L-fucose biosynthesis via de novo pathway in Setophaga kirtlandii

Class: Nucleotide-sugar biosynthesis. Proteins placed by automatic annotation (unreviewed entries).

Sub-pathway: GDP-L-fucose from GDP-alpha-D-mannose
Step 1 of 2: GDP-mannose 4,6-dehydratase (EC 4.2.1.47). Genes: Gmds (SETKIR_R07340, A0A7L0R562)
  GDP-alpha-D-mannose = GDP-4-dehydro-alpha-D-rhamnose + H2O [RHEA:23820]
Step 2 of 2: GDP-L-fucose synthase (EC 1.1.1.271). Genes: Tsta3 (SETKIR_R00999, A0A7L0QP67)
  GDP-beta-L-fucose + NADP(+) = GDP-4-dehydro-alpha-D-rhamnose + NADPH + H(+) [RHEA:18885]
